Heme biosynthesis in Methanosarcina acetivorans C2A

Genome GCF_000007345.1 (Euryarchaeota); 10 of 14 orthologous groups present.

- GlnS, Glutamyl-tRNA synthetase (COG0008; EC 6.1.1.17): MA_RS03080 (WP_048064918.1, 571 aa)
  tRNA(Glu) + L-glutamate + ATP = L-glutamyl-tRNA(Glu) + AMP + diphosphate
- HemA, Glutamyl-tRNA reductase (COG0373; EC 1.2.1.70): MA_RS03030 (WP_011020626.1, 460 aa)
  (S)-4-amino-5-oxopentanoate + tRNA(Glu) + NADP(+) = L-glutamyl-tRNA(Glu) + NADPH + H(+)
- HemL, Glutamate-1-semialdehyde aminotransferase (COG0001; EC 5.4.3.8): MA_RS03050 (WP_011020630.1, 424 aa)
  (S)-4-amino-5-oxopentanoate = 5-aminolevulinate
- HemB, Delta-aminolevulinic acid dehydratase (porphobilinogen synthase) (COG0113; EC 4.2.1.24): MA_RS03035 (WP_011020627.1, 324 aa)
  2 5-aminolevulinate = porphobilinogen + 2 H2O + H(+)
- HemC, Porphobilinogen deaminase (COG0181; EC 2.5.1.61): MA_RS03055 (WP_011020631.1, 317 aa)
  4 porphobilinogen + H2O = hydroxymethylbilane + 4 NH4(+)
- HemD, Uroporphyrinogen-III synthase (COG1587; EC 4.2.1.75): MA_RS15890 (WP_011022973.1, 279 aa)
  hydroxymethylbilane = uroporphyrinogen III + H2O
- HemE, Uroporphyrinogen-III decarboxylase (COG0407; EC 4.1.1.37): MA_RS00775 (WP_011020204.1, 339 aa), MA_RS04080 (WP_011020823.1, 341 aa), MA_RS04415 (WP_048064979.1, 358 aa), MA_RS04475 (WP_048064984.1, 634 aa), MA_RS08390 (WP_011021625.1, 339 aa), MA_RS11235 (WP_011022148.1, 344 aa), MA_RS11360 (WP_011022173.1, 89 aa), MA_RS18840 (WP_011023521.1, 346 aa), MA_RS21740 (WP_011024053.1, 344 aa), MA_RS22770 (WP_011024234.1, 370 aa), MA_RS22900 (WP_193589539.1, 339 aa), MA_RS22925 (WP_011024263.1, 631 aa), MA_RS23765 (WP_011024431.1, 646 aa), MA_RS23770 (WP_011024432.1, 368 aa), MA_RS25490 (WP_011022151.1, 62 aa)
  uroporphyrinogen III + 4 H(+) = coproporphyrinogen III + 4 CO2
- FldA, Protoporphyrinogen IX dehydrogenase (menaquionone) (COG0716; EC 1.3.5.3): MA_RS01900 (WP_011020418.1, 159 aa), MA_RS01910 (WP_011020420.1, 159 aa), MA_RS02140 (WP_011020461.1, 179 aa), MA_RS14125 (WP_011022659.1, 147 aa)
  protoporphyrinogen IX + 3 a quinone = protoporphyrin IX + 3 a quinol
- HemY, Protoporphyrinogen IX oxidase (COG1232; EC 1.3.3.4): MA_RS19665 (WP_048065797.1, 97 aa), MA_RS21295 (WP_011023973.1, 437 aa)
  protoporphyrinogen IX + 3 O2 = protoporphyrin IX + 3 H2O2
- CysG2, Siroheme synthase (precorrin-2 oxidase/ferrochelatase domain) (COG1648; EC 1.3.1.76): MA_RS03025 (WP_011020625.1, 220 aa)
  precorrin-2 + NAD(+) = sirohydrochlorin + NADH + 2 H(+)
Not found in this genome: HemF (COG0408), HemN (COG0635), HemJ (COG1981), HemH (COG0276)
